Carbohydrate-active enzymes of one genome, by CAZy family (locus or protein name [GenBank protein]).
Glycoside Hydrolases (GH) in 20 proteins; GlycosylTransferases (GT) in 37 proteins; Carbohydrate Esterases (CE) in 3 proteins; Carbohydrate-Binding Modules (CBM) in 4 proteins

GH13
  BWX40_09320 [APW35007.1]
  BWX40_04815 [APW34213.1]
  BWX40_06405 [APW35113.1]
  BWX40_09145 [APW34973.1]
  BWX40_09150 [APW34974.1]
GH23
  BWX40_09020 [APW34955.1]
GH24
  BWX40_00515 (fragment) [APW33461.1]
  BWX40_03125 (fragment) [APW33913.1]
  BWX40_02530 [APW33814.1]
GH25
  BWX40_05570 [APW34347.1]
  BWX40_03795 [APW34027.1]
  BWX40_05405 [APW34318.1]
GH29
  BWX40_05430 [APW34323.1]
GH32
  BWX40_09115 [APW34967.1]
GH57
  BWX40_04890 [APW34227.1]
GH73+CBM50
  BWX40_11815 [APW35546.1]
GH97
  BWX40_09140 [APW34972.1]
GH108
  BWX40_00490 (fragment) [APW33456.1]
GH133
  BWX40_04880 [APW34225.1]
GT2
  BWX40_00020 [APW35036.1]
  BWX40_06190 [APW34458.1]
  BWX40_07035 [APW34600.1]
  BWX40_04355 [APW34131.1]
  BWX40_05030 [APW35094.1]
  BWX40_06225 [APW35110.1]
  BWX40_01315 [APW33597.1]
  BWX40_00080 [APW33383.1]
  BWX40_07030 [APW34599.1]
  BWX40_07020 [APW34598.1]
  BWX40_04765 (fragment) [APW34203.1]
  BWX40_07295 [APW34648.1]
  BWX40_00775 [APW33505.1]
  BWX40_06115 [APW34445.1]
  BWX40_05060 [APW34255.1]
GT3
  BWX40_00355 [APW33432.1]
GT4
  BWX40_06235 [APW34466.1]
  BWX40_06205 [APW34461.1]
  BWX40_06230 [APW34465.1]
  BWX40_04885 [APW34226.1]
  BWX40_00075 [APW35038.1]
GT5
  BWX40_10655 (fragment) [APW35352.1]
GT8
  BWX40_06195 [APW34459.1]
GT19
  BWX40_08995 [APW34950.1]
GT28
  BWX40_00150 [APW33396.1]
GT30
  BWX40_03170 [APW33919.1]
GT35
  BWX40_00350 [APW33431.1]
GT51
  BWX40_06615 [APW34529.1]
  BWX40_10565 [APW35633.1]
  BWX40_06680 [APW34542.1]
GT119
  BWX40_08280 [APW34821.1]
  BWX40_00155 [APW33397.1]
GT122
  BWX40_06215 [APW34463.1]
GTnc
  BWX40_05920 [APW34410.1]
  BWX40_06210 [APW34462.1]
  BWX40_05915 [APW34409.1]
  BWX40_07290 [APW34647.1]
CE4
  BWX40_10345 [APW35298.1]
CE6
  BWX40_03790 [APW34026.1]
CE11
  BWX40_06665 [APW34539.1]
CBM20+GH77
  BWX40_09135 [APW34971.1]
CBM50
  BWX40_09385 [APW35019.1]
  BWX40_07090 [APW34610.1]

Together, these records describe Prevotella intermedia 17.